Redox homeostasis > chloroplast redox homeostasis
Arabidopsis thaliana, MapMan bin assignment (Mercator4 X4, Ensembl Plants 39)

Identifier: 10.5
Parent bin: Redox homeostasis
Child terms with annotated genes: Redox homeostasis > chloroplast redox homeostasis > ferredoxin-dependent thioredoxin reductase (FTR) complex (3); Redox homeostasis > chloroplast redox homeostasis > NADPH-dependent thioredoxin reductase (1); Redox homeostasis > chloroplast redox homeostasis > 2-Cys peroxiredoxin activities (3); Redox homeostasis > chloroplast redox homeostasis > F-type thioredoxin (2); Redox homeostasis > chloroplast redox homeostasis > M-type thioredoxin (4); Redox homeostasis > chloroplast redox homeostasis > X-type thioredoxin (1); Redox homeostasis > chloroplast redox homeostasis > ACHT atypical thioredoxin (5); Redox homeostasis > chloroplast redox homeostasis > Y-type thioredoxin (2)

Redox homeostasis > chloroplast redox homeostasis > ferredoxin-dependent thioredoxin reductase (FTR) complex (3):
- AT2G04700 (ferredoxin thioredoxin reductase catalytic beta chain family protein)
- FTRA1 (ferredoxin/thioredoxin reductase subunit A (variable subunit) 1)
- FTRA2 (ferredoxin/thioredoxin reductase subunit A (variable subunit) 2)

Redox homeostasis > chloroplast redox homeostasis > NADPH-dependent thioredoxin reductase (1):
NTRA

Redox homeostasis > chloroplast redox homeostasis > 2-Cys peroxiredoxin activities (3):
2-Cys Prx B, AT3G11630, PRXQ

Redox homeostasis > chloroplast redox homeostasis > F-type thioredoxin (2):
- TRXF1 (thioredoxin F-type 1)
- TRXF2 (thioredoxin F2)

Redox homeostasis > chloroplast redox homeostasis > M-type thioredoxin (4):
- ATHM2 (Thioredoxin superfamily protein)
- ATHM3 (Thioredoxin superfamily protein)
- THM1 (thioredoxin M-type 1)
- TRX-M4 (thioredoxin M-type 4)

Redox homeostasis > chloroplast redox homeostasis > X-type thioredoxin (1):
- THX (thioredoxin X)

Redox homeostasis > chloroplast redox homeostasis > ACHT atypical thioredoxin (5):
- ACHT5 (atypical CYS HIS rich thioredoxin 5)
- ACHT3 (atypical CYS HIS rich thioredoxin 3)
- ACHT2 (atypical CYS HIS rich thioredoxin 2)
- ACHT1 (atypical CYS HIS rich thioredoxin 1)
- ACHT4 (atypical CYS HIS rich thioredoxin 4)

Redox homeostasis > chloroplast redox homeostasis > Y-type thioredoxin (2):
- TY1 (thioredoxin Y1)
- ty2 (thioredoxin Y2)
